Organism: Brassica oleracea
Source: MapMan bin assignment (PLAZA 5.0)

Genes assigned to this bin (2):
- BolC6t38400H
- BolC6t39948H

MapMan bin: Protein translocation > mitochondrion > inner mitochondrion membrane TIM22 insertion system > component Tim13
Identifier: 23.2.4.5
Parent bin: Protein translocation > mitochondrion > inner mitochondrion membrane TIM22 insertion system
